Fatty acid beta-oxidation in Cucumis melo

Class: Lipid metabolism. Proteins placed by automatic annotation (unreviewed entries).

Member: enoyl-CoA hydratase (EC 4.2.1.17); 3-hydroxybutyryl-CoA epimerase (EC 5.1.2.3); Delta(3)-Delta(2)-enoyl-CoA isomerase (EC 5.3.3.8). Genes: LOC103497849 (A0A1S3C7Y8), LOC103497860 (A0A1S3C808), LOC103497841 (A0A1S3C8F0)
  a (3S)-3-hydroxyacyl-CoA = a (2E)-enoyl-CoA + H2O [RHEA:16105]
  a 4-saturated-(3S)-3-hydroxyacyl-CoA = a (3E)-enoyl-CoA + H2O [RHEA:20724]
  (3S)-3-hydroxybutanoyl-CoA = (3R)-3-hydroxybutanoyl-CoA [RHEA:21760]
  a (3E)-enoyl-CoA = a 4-saturated (2E)-enoyl-CoA [RHEA:45228]
  a (3Z)-enoyl-CoA = a 4-saturated (2E)-enoyl-CoA [RHEA:45900]
Other members. Genes: LOC103494575 (A0A1S3BXS5)
